Pathway: Folate biosynthesis - Rhizobium hidalgonense
KEGG pathway rhid00790
Organism: Rhizobium hidalgonense (Prokaryotes > Bacteria > Alphaproteobacteria > Rhizobium)
Genes are placed on KEGG's reference pathway by orthology. The organism may not use every step.
Class: Metabolism > Metabolism of cofactors and vitamins

Tetrahydrofolate biosynthesis, GTP => THF (module M00126, complete in this genome):
(1) GTP => Formamidopyrimidine nucleoside triphosphate. GTP + H2O <=> Formamidopyrimidine nucleoside triphosphate (R00428, EC 3.5.4.16). Catalysed by GTP cyclohydrolase IA: folE (FFM81_010345).
(2) Formamidopyrimidine nucleoside triphosphate => 2,5-Diaminopyrimidine nucleoside triphosphate. Formamidopyrimidine nucleoside triphosphate + H2O <=> 2,5-Diaminopyrimidine nucleoside triphosphate + Formate (R05046, EC 3.5.4.16). Catalysed by GTP cyclohydrolase IA: folE.
(3) 2,5-Diaminopyrimidine nucleoside triphosphate <=> 2,5-Diamino-6-(5'-triphosphoryl-3',4'-trihydroxy-2'-oxopentyl)-amino-4-oxopyrimidine (R05048, EC 3.5.4.16). Catalysed by GTP cyclohydrolase IA: folE.
(4) 2,5-Diamino-6-(5'-triphosphoryl-3',4'-trihydroxy-2'-oxopentyl)-amino-4-oxopyrimidine => 7,8-Dihydroneopterin 3'-triphosphate. 7,8-Dihydroneopterin 3'-triphosphate + H2O <=> 2,5-Diamino-6-(5'-triphosphoryl-3',4'-trihydroxy-2'-oxopentyl)-amino-4-oxopyrimidine (R04639, EC 3.5.4.16). Catalysed by GTP cyclohydrolase IA: folE.
(5) 7,8-Dihydroneopterin 3'-triphosphate => Dihydroneopterin phosphate. Reaction R04638. No gene is listed for this step.
(6) Dihydroneopterin phosphate => 7,8-Dihydroneopterin. Reaction R04621. No gene is listed for this step.
- Alternative to steps 5-6: 7,8-Dihydroneopterin 3'-triphosphate => 7,8-Dihydroneopterin. 7,8-Dihydroneopterin 3'-triphosphate + 3 H2O <=> 7,8-Dihydroneopterin + 3 Orthophosphate (R04620, EC 3.1.3.1). Catalysed by alkaline phosphatase: FFM81_000085; alkaline phosphatase D: FFM81_010730.
(7) 7,8-Dihydroneopterin => 6-(Hydroxymethyl)-7,8-dihydropterin. 7,8-Dihydroneopterin <=> Glycolaldehyde + 6-(Hydroxymethyl)-7,8-dihydropterin (R03504, EC 4.1.2.25). Catalysed by 7,8-dihydroneopterin aldolase/epimerase/oxygenase: folB (FFM81_009635).
(8) 6-(Hydroxymethyl)-7,8-dihydropterin => 6-Hydroxymethyl-7,8-dihydropterin diphosphate. ATP + 6-(Hydroxymethyl)-7,8-dihydropterin <=> AMP + 6-Hydroxymethyl-7,8-dihydropterin diphosphate (R03503, EC 2.7.6.3). Catalysed by 2-amino-4-hydroxy-6-hydroxymethyldihydropteridine diphosphokinase: folK (FFM81_009640).
(9) From the product of step 7: 6-(Hydroxymethyl)-7,8-dihydropterin => Dihydropteroate. 6-(Hydroxymethyl)-7,8-dihydropterin + 4-Aminobenzoate <=> Dihydropteroate + H2O (R03066, EC 2.5.1.15). Catalysed by dihydropteroate synthase: folP (FFM81_009630).
(10) From the product of step 8: 6-Hydroxymethyl-7,8-dihydropterin diphosphate => Dihydropteroate. 6-Hydroxymethyl-7,8-dihydropterin diphosphate + 4-Aminobenzoate <=> Diphosphate + Dihydropteroate (R03067, EC 2.5.1.15). Catalysed by dihydropteroate synthase: folP.
(11) Dihydropteroate => Dihydrofolate. ATP + Dihydropteroate + L-Glutamate <=> ADP + Orthophosphate + Dihydrofolate (R02237, EC 6.3.2.12, 6.3.2.17). Catalysed by dihydrofolate synthase / folylpolyglutamate synthase: FFM81_021010.
(12) Dihydrofolate <=> Tetrahydrofolate. Tetrahydrofolate + NAD+ <=> Dihydrofolate + NADH + H+ (R00936, EC 1.5.1.3). Catalysed by dihydrofolate reductase: FFM81_007170. Alternatively: Tetrahydrofolate + NADP+ <=> Dihydrofolate + NADPH + H+ (R00939, EC 1.5.1.3). Catalysed by dihydrofolate reductase: FFM81_007170.

PreQ1 biosynthesis, GTP => 7-Aminomethyl-7-deazaguanine (module M00988, complete in this genome):
(1) GTP => Formamidopyrimidine nucleoside triphosphate. Reaction R00428 (folE), as in step 1 of module M00126.
(2) Formamidopyrimidine nucleoside triphosphate => 2,5-Diaminopyrimidine nucleoside triphosphate. Reaction R05046 (folE), as in step 2 of module M00126.
(3) 2,5-Diaminopyrimidine nucleoside triphosphate => 2,5-Diamino-6-(5'-triphosphoryl-3',4'-trihydroxy-2'-oxopentyl)-amino-4-oxopyrimidine. Reaction R05048 (folE), as in step 3 of module M00126.
(4) 2,5-Diamino-6-(5'-triphosphoryl-3',4'-trihydroxy-2'-oxopentyl)-amino-4-oxopyrimidine => 7,8-Dihydroneopterin 3'-triphosphate. Reaction R04639 (folE), as in step 4 of module M00126.
(5) 7,8-Dihydroneopterin 3'-triphosphate => 6-Carboxy-5,6,7,8-tetrahydropterin. 7,8-Dihydroneopterin 3'-triphosphate + H2O <=> 6-Carboxy-5,6,7,8-tetrahydropterin + Acetaldehyde + Triphosphate (R09959, EC 4.1.2.50). Catalysed by 6-pyruvoyltetrahydropterin/6-carboxytetrahydropterin synthase: queD (FFM81_002395).
(6) 6-Carboxy-5,6,7,8-tetrahydropterin => 7-Carboxy-7-carbaguanine. 6-Carboxy-5,6,7,8-tetrahydropterin <=> 7-Carboxy-7-carbaguanine + Ammonia (R10002, EC 4.3.99.3). Catalysed by 7-carboxy-7-deazaguanine synthase: queE (FFM81_002390).
(7) 7-Carboxy-7-carbaguanine => 7-Cyano-7-carbaguanine. 2 ATP + Ammonia + 7-Carboxy-7-carbaguanine <=> 2 AMP + 2 Diphosphate + 7-Cyano-7-carbaguanine (R09978, EC 6.3.4.20). Catalysed by 7-cyano-7-deazaguanine synthase: queC (FFM81_002400).
(8) 7-Cyano-7-carbaguanine => 7-Aminomethyl-7-carbaguanine. 7-Aminomethyl-7-carbaguanine + 2 NADP+ <=> 7-Cyano-7-carbaguanine + 2 NADPH + 2 H+ (R07605, EC 1.7.1.13). Catalysed by 7-cyano-7-deazaguanine reductase: queF (FFM81_005805).

Molybdenum cofactor biosynthesis, GTP => molybdenum cofactor (module M00880, complete in this genome):
(1) GTP => (8S)-3',8-Cyclo-7,8-dihydroguanosine 5'-triphosphate. GTP + S-Adenosyl-L-methionine + Reduced acceptor <=> (8S)-3',8-Cyclo-7,8-dihydroguanosine 5'-triphosphate + 5'-Deoxyadenosine + L-Methionine + Acceptor (R09394, EC 4.1.99.22). Catalysed by GTP 3',8-cyclase: moaA (FFM81_009345).
(2) (8S)-3',8-Cyclo-7,8-dihydroguanosine 5'-triphosphate => Precursor Z. (8S)-3',8-Cyclo-7,8-dihydroguanosine 5'-triphosphate + H2O <=> Precursor Z + Diphosphate (R11372, EC 4.6.1.17). Catalysed by cyclic pyranopterin monophosphate synthase: moaC (FFM81_010475).
(3) Precursor Z => Molybdopterin. Precursor Z + 2 Thiocarboxy-[sulfur-carrier protein] <=> Molybdopterin + 2 Sulfur-carrier protein (R09395, EC 2.8.1.12). Catalysed by molybdopterin synthase catalytic subunit: FFM81_013720.
(4) Molybdopterin => Adenylated molybdopterin. ATP + Molybdopterin <=> Diphosphate + Adenylated molybdopterin (R09726, EC 2.7.7.75). Catalysed by molybdopterin adenylyltransferase: moaB (FFM81_016630).
(5) Adenylated molybdopterin => Molybdoenzyme molybdenum cofactor. Adenylated molybdopterin + Molybdate <=> Molybdoenzyme molybdenum cofactor + AMP + H2O (R09735, EC 2.10.1.1). Catalysed by molybdopterin molybdotransferase: FFM81_010470.

Further reactions:
- GTP => 2,5-Diamino-6-(5-phospho-D-ribosylamino)pyrimidin-4(3H)-one. GTP + 4 H2O <=> Formate + 2,5-Diamino-6-(5-phospho-D-ribosylamino)pyrimidin-4(3H)-one + 2 Orthophosphate (R00425, EC 3.5.4.25). Catalysed by 3,4-dihydroxy 2-butanone 4-phosphate synthase / GTP cyclohydrolase II: ribB (FFM81_016350).
- 7,8-Dihydroneopterin 3'-triphosphate => 6-Pyruvoyltetrahydropterin. 7,8-Dihydroneopterin 3'-triphosphate <=> 6-Pyruvoyltetrahydropterin + Triphosphate (R04286, EC 4.2.3.12). Catalysed by 6-pyruvoyltetrahydropterin/6-carboxytetrahydropterin synthase: queD.
- 7,8-Dihydroneopterin => 7,8-Dihydroxanthopterin. 7,8-Dihydroneopterin + Oxygen <=> 7,8-Dihydroxanthopterin + Formate + Glycolaldehyde (R11037, EC 1.13.11.81). Catalysed by 7,8-dihydroneopterin aldolase/epimerase/oxygenase: folB.
- 7,8-Dihydroneopterin <=> 7,8-Dihydromonapterin (R11073, EC 5.1.99.8). Catalysed by 7,8-dihydroneopterin aldolase/epimerase/oxygenase: folB.
- Dihydrofolate <=> Folate. Dihydrofolate + NAD+ <=> Folate + NADH + H+ (R02235, EC 1.5.1.3). Catalysed by dihydrofolate reductase: FFM81_007170.
- Folate => Tetrahydrofolate. Tetrahydrofolate + 2 NAD+ <=> Folate + 2 NADH + 2 H+ (R00937, EC 1.5.1.3). Catalysed by dihydrofolate reductase: FFM81_007170.
- Tetrahydrofolate <=> THF-L-glutamate. ATP + Tetrahydrofolate + L-Glutamate <=> ADP + Orthophosphate + THF-L-glutamate (R00942, EC 6.3.2.17). Catalysed by dihydrofolate synthase / folylpolyglutamate synthase: FFM81_021010.
- Folate => Tetrahydrofolate. Tetrahydrofolate + 2 NADP+ <=> Folate + 2 NADPH + 2 H+ (R00940, EC 1.5.1.3). Catalysed by dihydrofolate reductase: FFM81_007170.
- Dihydrofolate <=> Folate. Dihydrofolate + NADP+ <=> Folate + NADPH + H+ (R02236, EC 1.5.1.3). Catalysed by dihydrofolate reductase: FFM81_007170.
- Tetrahydrobiopterin => 4a-Hydroxytetrahydrobiopterin. L-Phenylalanine + Tetrahydrobiopterin + Oxygen <=> L-Tyrosine + 4a-Hydroxytetrahydrobiopterin (R07211, EC 1.14.16.1). Catalysed by phenylalanine-4-hydroxylase: FFM81_012365.
- 4a-Hydroxytetrahydrobiopterin => Dihydrobiopterin. 4a-Hydroxytetrahydrobiopterin <=> Dihydrobiopterin + H2O (R04734, EC 4.2.1.96). Catalysed by 4a-hydroxytetrahydrobiopterin dehydratase: FFM81_001000.
- 7,8-Dihydrobiopterin => Tetrahydrobiopterin. Tetrahydrobiopterin + NADP+ <=> 7,8-Dihydrobiopterin + NADPH + H+ (R11765, EC 1.5.1.3). Catalysed by dihydrofolate reductase: FFM81_007170.
- Molybdoenzyme molybdenum cofactor => Guanylyl molybdenum cofactor. Molybdoenzyme molybdenum cofactor + GTP <=> Guanylyl molybdenum cofactor + Diphosphate (R11581, EC 2.7.7.77). Catalysed by molybdenum cofactor guanylyltransferase: mobA (FFM81_009260).
- Chorismate => 4-Amino-4-deoxychorismate. Chorismate + L-Glutamine <=> 4-Amino-4-deoxychorismate + L-Glutamate (R01716, EC 2.6.1.85). Catalysed by para-aminobenzoate synthetase component I: FFM81_003235.
- 4-Amino-4-deoxychorismate => 4-Aminobenzoate. 4-Amino-4-deoxychorismate <=> 4-Aminobenzoate + Pyruvate (R05553, EC 4.1.3.38). Catalysed by 4-amino-4-deoxychorismate lyase: FFM81_003230.
- THF-polyglutamate <=> THF-polyglutamate. ATP + THF-polyglutamate(n) + L-Glutamate <=> ADP + Orthophosphate + THF-polyglutamate(n+1) (R04241, EC 6.3.2.17). Catalysed by dihydrofolate synthase / folylpolyglutamate synthase: FFM81_021010.

Modules complete in this genome:
- Tetrahydrofolate biosynthesis, GTP => THF (M00126)
- Molybdenum cofactor biosynthesis, GTP => molybdenum cofactor (M00880)
- PreQ1 biosynthesis, GTP => 7-Aminomethyl-7-deazaguanine (M00988)
